# FTO
Organism: Homo sapiens
Evidence: text mining, prediction, high-throughput screens or automatic expansion of pathway diagrams; not curated as such by hand
Identifier: Q9C0B1
Protein name: Alpha-ketoglutarate-dependent dioxygenase FTO

Text-mined or predicted regulation:
CEBPB (CCAAT/enhancer-binding protein beta) induces transcription of FTO [ExTRI, ReMap, DoRothEA confidence D; PMID 24345215]
RUNX1 (Runt-related transcription factor 1) regulates transcription of FTO [PAZAR, DoRothEA confidence D; PMID 20019798]
STAT1 (Signal transducer and activator of transcription 1-alpha/beta) regulates transcription of FTO [ARACNe-GTEx, PAZAR, DoRothEA confidence D; PMID 17558387]
USF1 (Upstream stimulatory factor 1) induces transcription of FTO [ExTRI, ReMap, DoRothEA confidence D; PMID 23236435]
Transcription factors without a cited paper, each regulates transcription of FTO: ARID3A, ARNT, ATF3, ATF4, CDX2, CREB1, ELF3, ESRRA, FOSL1, FOSL2, FOXO1, GATA1, GATA4, GATA6, HES1, HHEX, HIF1A, HNF1B, HNF4G, HOXB13, IRF1, JUN, JUND, KLF3, KLF4, MAFB, MAFF, MAFG, MAFK, MAX, MEIS1, MYB, MYBL2, NANOG, NME2, NR2F2, NR2F6, NR3C1, NR4A1, NR5A2, ONECUT1, OTX2, PGR, POU4F2, PPARG, PRDM1, PROX1, RELA, RFX5, RUNX2, RXRA, SETDB1, SMAD3, SMAD4, SOX10, SOX13, SP1, TCF7L2, TEAD4, TERF1, TERF2, TFAP2A, TFAP4, TP53, TP63, TP73, TWIST1, ZNF197, ZNF24, ZNF384, ZNF644, ZNF750, ZNF83, ZNF92 [ReMap, DoRothEA confidence D]; CTCF, ESR1, FOS, FOXA1, GATA2, GATA3, HNF4A, MITF, SPI1, TFAP2C, VDR [PAZAR, ReMap, DoRothEA confidence B]; EGR1, ETS1 [PAZAR, DoRothEA confidence D]; EP300 [ENCODE-distal]; FOXP1, THAP11 [HOCOMOCO, ReMap, DoRothEA confidence C]; NFIC, PBX3, TCF12, TEAD1 [ARACNe-GTEx, ReMap, DoRothEA confidence C]; PDX1, SOX2 [JASPAR, ReMap, DoRothEA confidence C]; PRDM14 [HOCOMOCO, PAZAR, DoRothEA confidence C]; SIX5, YY1 [ENCODE-proximal]; ZNF143 [HOCOMOCO, JASPAR, ReMap, DoRothEA confidence C]